Organism: Durio zibethinus
Source: MapMan bin assignment (PLAZA 5.0)

Genes assigned to this bin (1):
- Duzib106G1441

MapMan bin: Protein biosynthesis > translation initiation > mRNA loading > RNA-cap-binding factor (4EHP)
Identifier: 17.4.2.6
Parent bin: Protein biosynthesis > translation initiation > mRNA loading
